Pathway: Terpenoid backbone biosynthesis - Pseudodesulfovibrio profundus
KEGG pathway pprf00900
Organism: Pseudodesulfovibrio profundus (Prokaryotes > Bacteria > Thermodesulfobacteriota > Pseudodesulfovibrio)
Genes are placed on KEGG's reference pathway by orthology. The organism may not use every step.
Class: Metabolism > Metabolism of terpenoids and polyketides

Terpenoids, also known as isoprenoids, are a large class of natural products consisting of isoprene (C5) units. There are two biosynthetic pathways, the mevalonate pathway and the non-mevalonate pathway or the MEP/DOXP pathway, for the terpenoid building blocks: isopentenyl diphosphate (IPP) and dimethylallyl diphosphate (DMAPP). The action of prenyltransferases then generates higher-order building blocks: geranyl diphosphate (GPP), farsenyl diphosphate (FPP), and geranylgeranyl diphosphate (GGPP), which are the precursors of monoterpenoids (C10), sesquiterpenoids (C15), and diterpenoids (C20), respectively. Condensation of these building blocks gives rise to the precursors of sterols (C30) and carotenoids (C40). The MEP/DOXP pathway is absent in higher animals and fungi, but in green plants the MEP/DOXP and mevalonate pathways co-exist in separate cellular compartments. The MEP/DOXP pathway, operating in the plastids, is responsible for the formation of essential oil monoterpenes and linalyl acetate, some sesquiterpenes, diterpenes, and carotenoids and phytol. The mevalonate pathway, operating in the cytosol, gives rise to triterpenes, sterols, and most sesquiterpenes.

C5 isoprenoid biosynthesis, non-mevalonate pathway (module M00096, complete in this genome):
Step 1: D-Glyceraldehyde 3-phosphate + Pyruvate <=> 1-Deoxy-D-xylulose 5-phosphate. Pyruvate + D-Glyceraldehyde 3-phosphate <=> 1-Deoxy-D-xylulose 5-phosphate + CO2 (R05636, EC 2.2.1.7). Catalysed by 1-deoxy-D-xylulose-5-phosphate synthase: dxs (DPRO_2795).
Step 2: 1-Deoxy-D-xylulose 5-phosphate => 2-C-Methyl-D-erythritol 4-phosphate. 2-C-Methyl-D-erythritol 4-phosphate + NADP+ <=> 1-Deoxy-D-xylulose 5-phosphate + NADPH + H+ (R05688, EC 1.1.1.267). Catalysed by 1-deoxy-D-xylulose-5-phosphate reductoisomerase: dxr (DPRO_0004).
Step 3: 2-C-Methyl-D-erythritol 4-phosphate => 4-(Cytidine 5'-diphospho)-2-C-methyl-D-erythritol. 2-C-Methyl-D-erythritol 4-phosphate + CTP <=> 4-(Cytidine 5'-diphospho)-2-C-methyl-D-erythritol + Diphosphate (R05633, EC 2.7.7.60). Catalysed by 2-C-methyl-D-erythritol 4-phosphate cytidylyltransferase / 2-C-methyl-D-erythritol 2,4-cyclodiphosphate synthase: ispDF (DPRO_2442).
Step 4: 4-(Cytidine 5'-diphospho)-2-C-methyl-D-erythritol => 2-Phospho-4-(cytidine 5'-diphospho)-2-C-methyl-D-erythritol. 4-(Cytidine 5'-diphospho)-2-C-methyl-D-erythritol + ATP <=> 2-Phospho-4-(cytidine 5'-diphospho)-2-C-methyl-D-erythritol + ADP (R05634, EC 2.7.1.148). Catalysed by 4-diphosphocytidyl-2-C-methyl-D-erythritol kinase: ispE (DPRO_3675).
Step 5: 2-Phospho-4-(cytidine 5'-diphospho)-2-C-methyl-D-erythritol => 2-C-Methyl-D-erythritol 2,4-cyclodiphosphate. 2-Phospho-4-(cytidine 5'-diphospho)-2-C-methyl-D-erythritol <=> 2-C-Methyl-D-erythritol 2,4-cyclodiphosphate + CMP (R05637, EC 4.6.1.12). Catalysed by 2-C-methyl-D-erythritol 4-phosphate cytidylyltransferase / 2-C-methyl-D-erythritol 2,4-cyclodiphosphate synthase: ispDF.
Step 6: 2-C-Methyl-D-erythritol 2,4-cyclodiphosphate => 1-Hydroxy-2-methyl-2-butenyl 4-diphosphate. 2-C-Methyl-D-erythritol 2,4-cyclodiphosphate + 2 Reduced ferredoxin <=> 1-Hydroxy-2-methyl-2-butenyl 4-diphosphate + H2O + 2 Oxidized ferredoxin (R08689, EC 1.17.7.1). Catalysed by (E)-4-hydroxy-3-methylbut-2-enyl-diphosphate synthase: ispG (DPRO_2801). Alternatively: 1-Hydroxy-2-methyl-2-butenyl 4-diphosphate + H2O + Oxidized flavodoxin <=> 2-C-Methyl-D-erythritol 2,4-cyclodiphosphate + Reduced flavodoxin (R10859, EC 1.17.7.3). Catalysed by (E)-4-hydroxy-3-methylbut-2-enyl-diphosphate synthase: ispG.
Step 7: 1-Hydroxy-2-methyl-2-butenyl 4-diphosphate => Isopentenyl diphosphate. 1-Hydroxy-2-methyl-2-butenyl 4-diphosphate + 2 Reduced ferredoxin + 2 H+ <=> Isopentenyl diphosphate + 2 Oxidized ferredoxin + H2O (R05884, EC 1.17.7.4). Catalysed by 4-hydroxy-3-methylbut-2-en-1-yl diphosphate reductase: ispH (DPRO_2811).
Step 8: Isopentenyl diphosphate <=> Dimethylallyl diphosphate (R01123, EC 5.3.3.2). Catalysed by isopentenyl-diphosphate Delta-isomerase: DPRO_0436.

C10-C20 isoprenoid biosynthesis, bacteria (module M00364, complete in this genome):
Step 1: Dimethylallyl diphosphate + Isopentenyl diphosphate => Geranyl diphosphate. Dimethylallyl diphosphate + Isopentenyl diphosphate <=> Diphosphate + Geranyl diphosphate (R01658, EC 2.5.1.1). Catalysed by geranylgeranyl diphosphate synthase, type II: ispA (DPRO_2796).
Step 2: Geranyl diphosphate + Isopentenyl diphosphate => trans,trans-Farnesyl diphosphate. Geranyl diphosphate + Isopentenyl diphosphate <=> Diphosphate + trans,trans-Farnesyl diphosphate (R02003, EC 2.5.1.10). Catalysed by geranylgeranyl diphosphate synthase, type II: ispA.
Step 3: trans,trans-Farnesyl diphosphate + Isopentenyl diphosphate => Geranylgeranyl diphosphate. trans,trans-Farnesyl diphosphate + Isopentenyl diphosphate <=> Diphosphate + Geranylgeranyl diphosphate (R02061, EC 2.5.1.29). Catalysed by geranylgeranyl diphosphate synthase, type II: ispA.

Further reactions:
- trans-Anhydromevalonate 5-phosphate => Isopentenyl phosphate. trans-Anhydromevalonate 5-phosphate <=> Isopentenyl phosphate + CO2 (R12895, EC 4.1.1.126). Catalysed by flavin prenyltransferase: ubiX (DPRO_1211).
- 1-Hydroxy-2-methyl-2-butenyl 4-diphosphate => Dimethylallyl diphosphate. Dimethylallyl diphosphate + 2 Oxidized ferredoxin + H2O <=> 1-Hydroxy-2-methyl-2-butenyl 4-diphosphate + 2 Reduced ferredoxin + 2 H+ (R08210, EC 1.17.7.4). Catalysed by 4-hydroxy-3-methylbut-2-en-1-yl diphosphate reductase: ispH.
- trans,trans-Farnesyl diphosphate => di-trans,poly-cis-Undecaprenyl diphosphate. trans,trans-Farnesyl diphosphate + 8 Isopentenyl diphosphate <=> di-trans,poly-cis-Undecaprenyl diphosphate + 8 Diphosphate (R06447, EC 2.5.1.31). Catalysed by undecaprenyl diphosphate synthase: ispU (DPRO_0006).
- trans,trans-Farnesyl diphosphate => all-trans-Octaprenyl diphosphate. trans,trans-Farnesyl diphosphate + 5 Isopentenyl diphosphate <=> all-trans-Octaprenyl diphosphate + 5 Diphosphate (R09248, EC 2.5.1.90). Catalysed by octaprenyl-diphosphate synthase: DPRO_2569.
- S-Farnesyl protein => Protein C-terminal S-farnesyl-L-cysteine. S-Farnesyl protein + H2O <=> Protein C-terminal S-farnesyl-L-cysteine + Peptide (R09845, EC 3.4.24.84). Catalysed by STE24 endopeptidase: DPRO_2971.

Modules complete in this genome:
- C10-C20 isoprenoid biosynthesis, bacteria (M00364)
- C5 isoprenoid biosynthesis, non-mevalonate pathway (M00096)
